Organism: Terrihabitans soli. Proteins placed by automatic annotation (unreviewed entries).

Sub-pathway: pyridoxine 5'-phosphate from D-erythrose 4-phosphate
Step 4 of 5: 4-hydroxythreonine-4-phosphate dehydrogenase (EC 1.1.1.262). Genes: pdxA2 (IZ6_15880, A0A6S6QI05)
  4-(phosphooxy)-L-threonine + NAD(+) = 3-amino-2-oxopropyl phosphate + CO2 + NADH [RHEA:32275]
Step 5 of 5: pyridoxine 5'-phosphate synthase (EC 2.6.99.2). Genes: pdxJ (IZ6_12170, A0A6S6QT86)
  3-amino-2-oxopropyl phosphate + 1-deoxy-D-xylulose 5-phosphate = pyridoxine 5'-phosphate + phosphate + 2 H2O + H(+) [RHEA:15265]

Pathway: pyridoxine 5'-phosphate biosynthesis (cofactor biosynthesis) in Terrihabitans soli.
